L-proline degradation I in Heterosigma akashiwo
Subsystem of 16bestgem Heterosigma akashiwo, a genome-scale metabolic model of Heterosigma akashiwo. It holds 3 reactions and 3 genes.

reaction | equation | compartment | EC | gene rule | PMID
RXN-14903 | an electron-transfer quinone + L-proline -> an electron-transfer quinol + H+ + (S)-1-pyrroline-5-carboxylate | cytosol | - | (H_akashiwo_Contig80_36_2) or (H_akashiwo_Contig80_34_1) | -
SPONTPRO-RXN: L-glutamate 5-semialdehyde dehydratase (spontaneous) | H+ + H2O + (S)-1-pyrroline-5-carboxylate <-> L-glutamate-5-semialdehyde | cytosol | - | - | -
RXN-14116: L-Glutamate 5-semialdehyde:NAD+ oxidoreductase | L-glutamate-5-semialdehyde + H2O + NAD+ -> L-glutamate + NADH + 2 H+ | cytosol | - | (H_akashiwo_Contig224_11_1) or (H_akashiwo_Contig80_36_2) or (H_akashiwo_Contig80_34_1) | -

Genes: H_akashiwo_Contig224_11_1, H_akashiwo_Contig80_36_2, H_akashiwo_Contig80_34_1